PROC
Organism: Macaca mulatta
Protein name: Vitamin K-dependent protein C (Fragment)

Receptors in cell-cell communication lists:
PROCR: listed by ConnectomeDB2025; inferred from the human pair; PMID 11099506, 7929370
TEK: listed by ConnectomeDB2025; inferred from the human pair; PMID 28005151